L-proline degradation into L-glutamate in Sphaerotilus montanus

Class: Amino-acid degradation. Proteins placed by automatic annotation (unreviewed entries).

Sub-pathway: L-glutamate from L-proline
Step 2 of 2: L-glutamate gamma-semialdehyde dehydrogenase (EC 1.2.1.88); proline dehydrogenase (EC 1.5.5.2). Genes: BDD16_002804 (A0A7Y9R1J4)
  L-glutamate 5-semialdehyde + NAD(+) + H2O = L-glutamate + NADH + 2 H(+) [RHEA:30235]
  L-proline + a quinone = (S)-1-pyrroline-5-carboxylate + a quinol + H(+) [RHEA:23784]
